One subsystem of EMBL GEMs Nocardiopsis sinuspersici UTMC102, a genome-scale metabolic model of Nocardiopsis sinuspersici UTMC102: 3 reactions and 7 genes.
The model file names no subsystems; reactions are grouped by the subsystem or pathway that their identifiers have in BiGG, VMH, KEGG or MetaCyc, so a group may be only a fragment of its pathway.

1. Acetyl-CoA synthase (propionate), EC 6.2.1.17
   ATP + CoA + Propionate (n-C3:0) → AMP + Propanoyl-CoA + Diphosphate  (cytosol)
   Genes: WP_077689130.1 or WP_077692465.1

2. Propionyl-CoA carboxylase, EC 6.4.1.3
   ATP + Bicarbonate + Propanoyl-CoA → ADP + H+ + (S)-Methylmalonyl-CoA + Phosphate  (cytosol)
   Genes: (WP_077691211.1 and WP_077691212.1) or (WP_077691211.1 and WP_077691242.1) or (WP_077691212.1 and WP_077691901.1)

3. (S)-Methylmalonate semialdehyde:NAD+ oxidoreductase (CoA-propanoylating), EC 1.2.1.27
   CoA + NAD+ + (S)-Methylmalonate semialdehyde → CO2 + NADH + Propanoyl-CoA  (cytosol)
   Genes: WP_077691674.1

Subsystem: Propanoate metabolism